Organism: Allorhizobium borbori. Proteins placed by automatic annotation (unreviewed entries).

Sub-pathway: isocitrate from oxaloacetate
Step 1 of 2: citrate synthase (unknown stereospecificity) (EC 2.3.3.16); citrate (Si)-synthase (EC 2.3.3.1). Genes: GGQ66_000966 (A0A7W6JZK2)
  oxaloacetate + acetyl-CoA + H2O = citrate + CoA + H(+) [RHEA:16845]
Step 2 of 2: aconitate hydratase (EC 4.2.1.3); 2-methylisocitrate dehydratase (EC 4.2.1.99). Genes: GGQ66_002568 (A0A7W6K4L7)
  citrate = D-threo-isocitrate [RHEA:10336]
  (2S,3R)-3-hydroxybutane-1,2,3-tricarboxylate = 2-methyl-cis-aconitate + H2O [RHEA:17941]

Sub-pathway: succinate from succinyl-CoA (ligase route)
Step 1 of 1: succinate--CoA ligase (ADP-forming) (EC 6.2.1.5); succinate--CoA ligase (GDP-forming) (EC 6.2.1.4). Genes: sucD (GGQ66_002479, A0A7W6P2J8)
  succinate + ATP + CoA = succinyl-CoA + ADP + phosphate [RHEA:17661]
  GTP + succinate + CoA = succinyl-CoA + GDP + phosphate [RHEA:22120]
Step 1 of 1: succinate--CoA ligase (ADP-forming) (EC 6.2.1.5); succinate--CoA ligase (GDP-forming) (EC 6.2.1.4); malate--CoA ligase (EC 6.2.1.9). Genes: sucC (GGQ66_002480, A0A7W6P1M8)
  succinate + ATP + CoA = succinyl-CoA + ADP + phosphate [RHEA:17661]
  GTP + succinate + CoA = succinyl-CoA + GDP + phosphate [RHEA:22120]
  (S)-malate + ATP + CoA = (S)-malyl-CoA + ADP + phosphate [RHEA:26193]

Sub-pathway: fumarate from succinate (eukaryal route)
Step 1 of 1: succinate dehydrogenase (EC 1.3.5.1). Genes: GGQ66_002484 (A0A7W6K2D9), GGQ66_002485 (A0A7W6K2K1)
  a quinone + succinate = fumarate + a quinol [RHEA:40523]

Sub-pathway: (S)-malate from fumarate
Step 1 of 1: fumarate hydratase (EC 4.2.1.2). Genes: fumC (GGQ66_002058, A0A7W6K1J7)
  (S)-malate = fumarate + H2O [RHEA:12460]

Not placed at a step:
Other members. Genes: GGQ66_002486 (A0A7W6K2F7)

Pathway: tricarboxylic acid cycle (carbohydrate metabolism) in Allorhizobium borbori.
